# Valine, leucine and isoleucine degradation - Thalassomonas haliotis
KEGG pathway that00280
Organism: Thalassomonas haliotis (Prokaryotes > Bacteria > other Gammaproteobacteria > Thalassomonas)
Genes are placed on KEGG's reference pathway by orthology. The organism may not use every step.
Class: Metabolism > Amino acid metabolism

Leucine degradation, leucine => acetoacetate + acetyl-CoA (module M00036, complete in this genome):
1) L-Leucine <=> 4-Methyl-2-oxopentanoate. L-Leucine + 2-Oxoglutarate <=> 4-Methyl-2-oxopentanoate + L-Glutamate (R01090, EC 2.6.1.42). Catalysed by branched-chain amino acid aminotransferase: H3N35_26605, H3N35_27240.
2) 4-Methyl-2-oxopentanoate + Enzyme N6-(lipoyl)lysine => [Dihydrolipoyllysine-residue (2-methylpropanoyl)transferase] S-(3-methylbutanoyl)dihydrolipoyllysine. 4-Methyl-2-oxopentanoate + Thiamin diphosphate <=> 3-Methyl-1-hydroxybutyl-ThPP + CO2 (R07601, EC 1.2.4.4). Catalysed by 2-oxoisovalerate dehydrogenase E1 component subunit alpha: H3N35_09920; 2-oxoisovalerate dehydrogenase E1 component subunit beta: H3N35_09925; 2-oxoisovalerate dehydrogenase E1 component: H3N35_24100. Then: 3-Methyl-1-hydroxybutyl-ThPP + Enzyme N6-(lipoyl)lysine <=> [Dihydrolipoyllysine-residue (2-methylpropanoyl)transferase] S-(3-methylbutanoyl)dihydrolipoyllysine + Thiamin diphosphate (R07602, EC 1.2.4.4). Catalysed by 2-oxoisovalerate dehydrogenase E1 component subunit alpha: H3N35_09920; 2-oxoisovalerate dehydrogenase E1 component subunit beta: H3N35_09925; 2-oxoisovalerate dehydrogenase E1 component: H3N35_24100.
3) [Dihydrolipoyllysine-residue (2-methylpropanoyl)transferase] S-(3-methylbutanoyl)dihydrolipoyllysine => 3-Methylbutanoyl-CoA + Enzyme N6-(dihydrolipoyl)lysine. 3-Methylbutanoyl-CoA + Enzyme N6-(dihydrolipoyl)lysine <=> CoA + [Dihydrolipoyllysine-residue (2-methylpropanoyl)transferase] S-(3-methylbutanoyl)dihydrolipoyllysine (R04097, EC 2.3.1.168). Catalysed by 2-oxoisovalerate dehydrogenase E2 component (dihydrolipoyl transacylase): H3N35_09930.
4) Enzyme N6-(dihydrolipoyl)lysine => Enzyme N6-(lipoyl)lysine. Enzyme N6-(dihydrolipoyl)lysine + NAD+ <=> Enzyme N6-(lipoyl)lysine + NADH + H+ (R07618, EC 1.8.1.4). Catalysed by dihydrolipoyl dehydrogenase: H3N35_08215, lpdA (H3N35_23775).
5) From the product of step 3: 3-Methylbutanoyl-CoA => 3-Methylcrotonyl-CoA. 3-Methylbutanoyl-CoA + FAD <=> 3-Methylcrotonyl-CoA + FADH2 (R04095, EC 1.3.8.4, 1.3.8.7). Catalysed by acyl-CoA dehydrogenase: H3N35_16245; isovaleryl-CoA dehydrogenase: H3N35_16630.
6) 3-Methylcrotonyl-CoA => 3-Methylglutaconyl-CoA. ATP + 3-Methylcrotonyl-CoA + HCO3- <=> ADP + Orthophosphate + 3-Methylglutaconyl-CoA (R04138, EC 6.4.1.4). Catalysed by 3-methylcrotonyl-CoA carboxylase alpha subunit: H3N35_16645; 3-methylcrotonyl-CoA carboxylase beta subunit: H3N35_16635.
7) 3-Methylglutaconyl-CoA <=> (S)-3-Hydroxy-3-methylglutaryl-CoA. (S)-3-Hydroxy-3-methylglutaryl-CoA <=> 3-Methylglutaconyl-CoA + H2O (R02085, EC 4.2.1.18). Catalysed by methylglutaconyl-CoA hydratase: H3N35_16640.
8) (S)-3-Hydroxy-3-methylglutaryl-CoA => Acetoacetate. (S)-3-Hydroxy-3-methylglutaryl-CoA <=> Acetyl-CoA + Acetoacetate (R01360, EC 4.1.3.4). Catalysed by hydroxymethylglutaryl-CoA lyase: H3N35_16650.

Further reactions:
  L-Leucine <=> 4-Methyl-2-oxopentanoate. L-Leucine + H2O + NAD+ <=> 4-Methyl-2-oxopentanoate + Ammonia + NADH + H+ (R01088, EC 1.4.1.9). Catalysed by leucine dehydrogenase: H3N35_14185.
  3-Methyl-2-oxobutanoic acid + Thiamin diphosphate => 2-Methyl-1-hydroxypropyl-ThPP. 3-Methyl-2-oxobutanoic acid + Thiamin diphosphate <=> 2-Methyl-1-hydroxypropyl-ThPP + CO2 (R07599, EC 1.2.4.4). Catalysed by 2-oxoisovalerate dehydrogenase E1 component subunit alpha: H3N35_09920; 2-oxoisovalerate dehydrogenase E1 component subunit beta: H3N35_09925; 2-oxoisovalerate dehydrogenase E1 component: H3N35_24100.
  2-Methyl-1-hydroxypropyl-ThPP + Enzyme N6-(lipoyl)lysine <=> [Dihydrolipoyllysine-residue (2-methylpropanoyl)transferase] S-(2-methylpropanoyl)dihydrolipoyllysine + Thiamin diphosphate (R07600, EC 1.2.4.4). Catalysed by 2-oxoisovalerate dehydrogenase E1 component subunit alpha: H3N35_09920; 2-oxoisovalerate dehydrogenase E1 component subunit beta: H3N35_09925; 2-oxoisovalerate dehydrogenase E1 component: H3N35_24100.
  (S)-3-Methyl-2-oxopentanoic acid + Thiamin diphosphate => 2-Methyl-1-hydroxybutyl-ThPP. (S)-3-Methyl-2-oxopentanoic acid + Thiamin diphosphate <=> 2-Methyl-1-hydroxybutyl-ThPP + CO2 (R07603, EC 1.2.4.4). Catalysed by 2-oxoisovalerate dehydrogenase E1 component subunit alpha: H3N35_09920; 2-oxoisovalerate dehydrogenase E1 component subunit beta: H3N35_09925; 2-oxoisovalerate dehydrogenase E1 component: H3N35_24100.
  Enzyme N6-(lipoyl)lysine + 2-Methyl-1-hydroxybutyl-ThPP => [Dihydrolipoyllysine-residue (2-methylpropanoyl)transferase] S-(2-methylbutanoyl)dihydrolipoyllysine + Thiamin diphosphate. 2-Methyl-1-hydroxybutyl-ThPP + Enzyme N6-(lipoyl)lysine <=> [Dihydrolipoyllysine-residue (2-methylpropanoyl)transferase] S-(2-methylbutanoyl)dihydrolipoyllysine + Thiamin diphosphate (R07604, EC 1.2.4.4). Catalysed by 2-oxoisovalerate dehydrogenase E1 component subunit alpha: H3N35_09920; 2-oxoisovalerate dehydrogenase E1 component subunit beta: H3N35_09925; 2-oxoisovalerate dehydrogenase E1 component: H3N35_24100.
  [Dihydrolipoyllysine-residue (2-methylpropanoyl)transferase] S-(2-methylbutanoyl)dihydrolipoyllysine => (S)-2-Methylbutanoyl-CoA + Enzyme N6-(dihydrolipoyl)lysine. (S)-2-Methylbutanoyl-CoA + Enzyme N6-(dihydrolipoyl)lysine <=> CoA + [Dihydrolipoyllysine-residue (2-methylpropanoyl)transferase] S-(2-methylbutanoyl)dihydrolipoyllysine (R03174, EC 2.3.1.168). Catalysed by 2-oxoisovalerate dehydrogenase E2 component (dihydrolipoyl transacylase): H3N35_09930.
  (S)-2-Methylbutanoyl-CoA => 2-Methylbut-2-enoyl-CoA. (S)-2-Methylbutanoyl-CoA + Acceptor <=> 2-Methylbut-2-enoyl-CoA + Reduced acceptor (R03172, EC 1.3.8.1, 1.3.8.7). Catalysed by butyryl-CoA dehydrogenase: H3N35_04000; acyl-CoA dehydrogenase: H3N35_16245.
  2-Methylbut-2-enoyl-CoA => (2S,3S)-3-Hydroxy-2-methylbutanoyl-CoA. (2S,3S)-3-Hydroxy-2-methylbutanoyl-CoA <=> 2-Methylbut-2-enoyl-CoA + H2O (R04204, EC 4.2.1.17). Catalysed by 3-hydroxyacyl-CoA dehydrogenase / enoyl-CoA hydratase / 3-hydroxybutyryl-CoA epimerase: fadJ (H3N35_07730), H3N35_08840; 3-hydroxyacyl-CoA dehydrogenase / enoyl-CoA hydratase / 3-hydroxybutyryl-CoA epimerase / enoyl-CoA isomerase: fadB (H3N35_23040).
  (2S,3S)-3-Hydroxy-2-methylbutanoyl-CoA <=> 2-Methylacetoacetyl-CoA. (2S,3S)-3-Hydroxy-2-methylbutanoyl-CoA + NAD+ <=> 2-Methylacetoacetyl-CoA + NADH + H+ (R04203, EC 1.1.1.35). Catalysed by 3-hydroxyacyl-CoA dehydrogenase / enoyl-CoA hydratase / 3-hydroxybutyryl-CoA epimerase: fadJ, H3N35_08840; 3-hydroxyacyl-CoA dehydrogenase / enoyl-CoA hydratase / 3-hydroxybutyryl-CoA epimerase / enoyl-CoA isomerase: fadB.
  2-Methylacetoacetyl-CoA => Propanoyl-CoA + Acetyl-CoA. Propanoyl-CoA + Acetyl-CoA <=> CoA + 2-Methylacetoacetyl-CoA (R00927, EC 2.3.1.16). Catalysed by acetyl-CoA acyltransferase: fadI (H3N35_07725), fadA (H3N35_23035).
  Acetyl-CoA <=> Acetoacetyl-CoA. 2 Acetyl-CoA <=> CoA + Acetoacetyl-CoA (R00238, EC 2.3.1.16, 2.3.1.9). Catalysed by acetyl-CoA C-acetyltransferase: H3N35_08835, H3N35_16620; acetyl-CoA acyltransferase: fadI, fadA.
  [Dihydrolipoyllysine-residue (2-methylpropanoyl)transferase] S-(2-methylpropanoyl)dihydrolipoyllysine => 2-Methylpropanoyl-CoA + Enzyme N6-(dihydrolipoyl)lysine. 2-Methylpropanoyl-CoA + Enzyme N6-(dihydrolipoyl)lysine <=> CoA + [Dihydrolipoyllysine-residue (2-methylpropanoyl)transferase] S-(2-methylpropanoyl)dihydrolipoyllysine (R02662, EC 2.3.1.168). Catalysed by 2-oxoisovalerate dehydrogenase E2 component (dihydrolipoyl transacylase): H3N35_09930.
  2-Methylpropanoyl-CoA => 2-Methylprop-2-enoyl-CoA. 2-Methylpropanoyl-CoA + Acceptor <=> 2-Methylprop-2-enoyl-CoA + Reduced acceptor (R02661, EC 1.3.8.1, 1.3.8.7). Catalysed by butyryl-CoA dehydrogenase: H3N35_04000; acyl-CoA dehydrogenase: H3N35_16245.
  2-Methylprop-2-enoyl-CoA => (S)-3-Hydroxyisobutyryl-CoA. 2-Methylprop-2-enoyl-CoA + H2O <=> (S)-3-Hydroxyisobutyryl-CoA (R04224, EC 4.2.1.17). Catalysed by 3-hydroxyacyl-CoA dehydrogenase / enoyl-CoA hydratase / 3-hydroxybutyryl-CoA epimerase: fadJ, H3N35_08840; 3-hydroxyacyl-CoA dehydrogenase / enoyl-CoA hydratase / 3-hydroxybutyryl-CoA epimerase / enoyl-CoA isomerase: fadB.
  (S)-3-Hydroxyisobutyrate <=> (S)-Methylmalonate semialdehyde. (S)-3-Hydroxyisobutyrate + NAD+ <=> (S)-Methylmalonate semialdehyde + NADH + H+ (R05066, EC 1.1.1.31). Catalysed by 3-hydroxyisobutyrate dehydrogenase: mmsB (H3N35_16600).
  3-Methylcrotonyl-CoA <=> 3-Hydroxyisovaleryl-CoA. 3-Hydroxyisovaleryl-CoA <=> 3-Methylcrotonyl-CoA + H2O (R04137, EC 4.2.1.17). Catalysed by 3-hydroxyacyl-CoA dehydrogenase / enoyl-CoA hydratase / 3-hydroxybutyryl-CoA epimerase: fadJ, H3N35_08840; 3-hydroxyacyl-CoA dehydrogenase / enoyl-CoA hydratase / 3-hydroxybutyryl-CoA epimerase / enoyl-CoA isomerase: fadB.
  Acetoacetate <=> Acetoacetyl-CoA. Succinyl-CoA + Acetoacetate <=> Succinate + Acetoacetyl-CoA (R00410, EC 2.8.3.5). Catalysed by 3-oxoacid CoA-transferase subunit A: H3N35_16655; 3-oxoacid CoA-transferase subunit B: H3N35_16660.
  L-Valine <=> 3-Methyl-2-oxobutanoic acid. L-Valine + 2-Oxoglutarate <=> 3-Methyl-2-oxobutanoic acid + L-Glutamate (R01214, EC 2.6.1.42). Catalysed by branched-chain amino acid aminotransferase: H3N35_26605, H3N35_27240.
  L-Valine <=> 3-Methyl-2-oxobutanoic acid. L-Valine + H2O + NAD+ <=> 3-Methyl-2-oxobutanoic acid + Ammonia + NADH + H+ (R01434, EC 1.4.1.9). Catalysed by leucine dehydrogenase: H3N35_14185.
  2-Methyl-3-oxopropanoate => Propanoyl-CoA. 2-Methyl-3-oxopropanoate + CoA + NAD+ <=> Propanoyl-CoA + CO2 + NADH + H+ (R00922, EC 1.2.1.27). Catalysed by malonate-semialdehyde dehydrogenase (acetylating) / methylmalonate-semialdehyde dehydrogenase: H3N35_20060.
  L-Isoleucine <=> (S)-3-Methyl-2-oxopentanoic acid. L-Isoleucine + 2-Oxoglutarate <=> (S)-3-Methyl-2-oxopentanoic acid + L-Glutamate (R02199, EC 2.6.1.42). Catalysed by branched-chain amino acid aminotransferase: H3N35_26605, H3N35_27240.

Compounds on the reference map, across all species:
Acetyl-CoA; Thiamin diphosphate; Succinyl-CoA; Propanoyl-CoA; L-Leucine; 3-Methyl-2-oxobutanoic acid; Acetoacetate; L-Valine; 4-Methyl-2-oxopentanoate; Acetoacetyl-CoA; 2-Methyl-3-oxopropanoate; (S)-3-Hydroxy-3-methylglutaryl-CoA; L-Isoleucine; 2-Methylpropanoyl-CoA; (S)-3-Methyl-2-oxopentanoic acid; (S)-Methylmalonyl-CoA; (R)-3-Amino-2-methylpropanoate; (R)-Methylmalonyl-CoA; Methylmalonate; 3-Methylbutanoyl-CoA; 3-Methylcrotonyl-CoA; 3-Methylglutaconyl-CoA; L-3-Aminoisobutanoate; 2-Methylacetoacetyl-CoA; 2-Methylbut-2-enoyl-CoA; 2-Methylprop-2-enoyl-CoA; (2S,3S)-3-Hydroxy-2-methylbutanoyl-CoA; Branched chain fatty acid; 3-Hydroxyisovaleryl-CoA; (S)-3-Hydroxyisobutyryl-CoA; (S)-3-Hydroxyisobutyrate; (S)-Methylmalonate semialdehyde; Enzyme N6-(lipoyl)lysine; Enzyme N6-(dihydrolipoyl)lysine; 3-Methyl-1-hydroxybutyl-ThPP; [Dihydrolipoyllysine-residue (2-methylpropanoyl)transferase] S-(3-methylbutanoyl)dihydrolipoyllysine; 2-Methyl-1-hydroxypropyl-ThPP; [Dihydrolipoyllysine-residue (2-methylpropanoyl)transferase] S-(2-methylpropanoyl)dihydrolipoyllysine; 2-Methyl-1-hydroxybutyl-ThPP; [Dihydrolipoyllysine-residue (2-methylpropanoyl)transferase] S-(2-methylbutanoyl)dihydrolipoyllysine; (S)-2-Methylbutanoyl-CoA; 3-Hydroxyisovalerate

Modules complete in this genome:
  Leucine degradation, leucine => acetoacetate + acetyl-CoA (M00036)

Related pathways:
  Citrate cycle (TCA cycle); Pyrimidine metabolism; Valine, leucine and isoleucine biosynthesis; Propanoate metabolism; Terpenoid backbone biosynthesis
